Pathway: Taurine and hypotaurine metabolism - Rosistilla ulvae
KEGG pathway ruv00430
Organism: Rosistilla ulvae (Prokaryotes > Bacteria > Planctomycetota > Rosistilla)
Projected from a reference pathway through KEGG orthologs, so not all of it need apply to this organism.
Class: Metabolism > Metabolism of other amino acids

Phosphate acetyltransferase-acetate kinase pathway, acetyl-CoA => acetate (module M00579, complete in this genome):
(1) Acetyl-CoA <=> Acetyl phosphate. Acetyl-CoA + Orthophosphate <=> CoA + Acetyl phosphate (R00230, EC 2.3.1.8). Catalysed by putative phosphotransacetylase: pduL (EC9_36680).
(2) Acetyl phosphate <=> Acetate. ATP + Acetate <=> ADP + Acetyl phosphate (R00315, EC 2.7.2.1). Catalysed by acetate kinase: ackA (EC9_36710).

Further reactions:
L-Cysteate => Taurine. L-Cysteate <=> Taurine + CO2 (R01682, EC 4.1.1.15). Catalysed by glutamate decarboxylase: gadB (EC9_03730).
Taurine => 5-L-Glutamyl-taurine. (5-L-Glutamyl)-peptide + Taurine <=> Peptide + 5-L-Glutamyl-taurine (R01687, EC 2.3.2.2). Catalysed by gamma-glutamyltranspeptidase / glutathione hydrolase: ggt (EC9_10690).
L-Alanine <=> Pyruvate. L-Alanine + NAD+ + H2O <=> Pyruvate + Ammonia + NADH + H+ (R00396, EC 1.4.1.1). Catalysed by alanine dehydrogenase: ald (EC9_16030).
3-Sulfino-L-alanine => Hypotaurine. 3-Sulfino-L-alanine <=> Hypotaurine + CO2 (R02466, EC 4.1.1.15). Catalysed by glutamate decarboxylase: gadB.

Compounds on the reference map, across all species:
Pyruvate; Acetyl-CoA; L-Glutamate; 2-Oxoglutarate; Acetate; L-Alanine; Acetaldehyde; Sulfite; L-Cysteine; Acetyl phosphate; Taurine; L-Cysteate; Hypotaurine; Sulfoacetaldehyde; 3-Sulfino-L-alanine; Cysteamine; Taurocyamine; N-Phosphotaurocyamine; Taurocholate; 2-Hydroxyethanesulfonate; 5-L-Glutamyl-taurine; Aminoacetaldehyde; Sulfoacetate; Sulfoacetyl-CoA

Modules complete in this genome:
Phosphate acetyltransferase-acetate kinase pathway, acetyl-CoA => acetate (M00579)

Related pathways:
Cysteine and methionine metabolism; Cyanoamino acid metabolism; Glutathione metabolism; Pyruvate metabolism; Sulfur metabolism
